Gut microbiome atlas model msp_1245: Tryptophan metabolism
Organism: Parvimonas sp. KA00067 (metagenomic species pangenome msp_1245)
3 reactions.
The model file names no subsystems; reactions are grouped by the subsystem or pathway that their identifiers have in BiGG, VMH, KEGG or MetaCyc, so a group may be only a fragment of its pathway.

- O2 + L-Tryptophan → H2O + CO2 + Indole-3-acetamide in the cytosol. L-Tryptophan:oxygen 2-oxidoreductase(decarboxylating) (EC 1.13.12.3), no gene assigned.
- NAD + CoA + 2-Oxoadipate → NADH + CO2 + Glutaryl-CoA in the cytosol. 2-Oxoadipate:lipoamde 2-oxidoreductase(decarboxylating and (EC 1.2.4.2, 1.8.1.4, 2.3.1.61), no gene assigned.
- NADPH + O2 + H+ + L-Kynurenine → H2O + NADP + 3-Hydroxy-L-kynurenine in the cytosol. L-Kynurenine,NADPH:oxygen oxidoreductase (3-hydroxylating) (EC 1.14.13.9), no gene assigned.